Pathway: Purine metabolism - Citrobacter sedlakii
KEGG pathway csed00230
Organism: Citrobacter sedlakii (Prokaryotes > Bacteria > Enterobacteria > Citrobacter)
The steps and any description are KEGG's general ones. This genome's genes are matched to them by orthology.
Class: Metabolism > Nucleotide metabolism

De novo purine biosynthesis, PRPP + glutamine => IMP (module M00048, complete in this genome):
Step 1: 5-Phospho-alpha-D-ribose 1-diphosphate + L-Glutamine => 5-Phosphoribosylamine. 5-Phosphoribosylamine + Diphosphate + L-Glutamate <=> L-Glutamine + 5-Phospho-alpha-D-ribose 1-diphosphate + H2O (R01072, EC 2.4.2.14). Catalysed by amidophosphoribosyltransferase: purF (JY391_07270).
Step 2: 5-Phosphoribosylamine => 5'-Phosphoribosylglycinamide. ATP + 5-Phosphoribosylamine + Glycine <=> ADP + Orthophosphate + 5'-Phosphoribosylglycinamide (R04144, EC 6.3.4.13). Catalysed by phosphoribosylamine---glycine ligase: purD (JY391_21035).
Step 3: 5'-Phosphoribosylglycinamide => 5'-Phosphoribosyl-N-formylglycinamide. 10-Formyltetrahydrofolate + 5'-Phosphoribosylglycinamide <=> Tetrahydrofolate + 5'-Phosphoribosyl-N-formylglycinamide (R04325, EC 2.1.2.2). Catalysed by phosphoribosylglycinamide formyltransferase 1: purN (JY391_06535). Alternatively: Formate + ATP + 5'-Phosphoribosylglycinamide <=> ADP + Orthophosphate + 5'-Phosphoribosyl-N-formylglycinamide (R06974, EC 6.3.1.21). Catalysed by phosphoribosylglycinamide formyltransferase 2: purT (JY391_13175).
Step 4: 5'-Phosphoribosyl-N-formylglycinamide => 2-(Formamido)-N1-(5'-phosphoribosyl)acetamidine. ATP + 5'-Phosphoribosyl-N-formylglycinamide + L-Glutamine + H2O <=> ADP + Orthophosphate + 2-(Formamido)-N1-(5'-phosphoribosyl)acetamidine + L-Glutamate (R04463, EC 6.3.5.3). Catalysed by phosphoribosylformylglycinamidine synthase: purL (JY391_06265).
Step 5: 2-(Formamido)-N1-(5'-phosphoribosyl)acetamidine => Aminoimidazole ribotide. ATP + 2-(Formamido)-N1-(5'-phosphoribosyl)acetamidine <=> ADP + Orthophosphate + Aminoimidazole ribotide (R04208, EC 6.3.3.1). Catalysed by phosphoribosylformylglycinamidine cyclo-ligase: purM (JY391_06540).
Step 6: Aminoimidazole ribotide => 5-Carboxyamino-1-(5-phospho-D-ribosyl)imidazole. ATP + Aminoimidazole ribotide + HCO3- <=> ADP + Orthophosphate + 5-Carboxyamino-1-(5-phospho-D-ribosyl)imidazole (R07404, EC 6.3.4.18). Catalysed by 5-(carboxyamino)imidazole ribonucleotide synthase: purK (JY391_16150).
Step 7: 5-Carboxyamino-1-(5-phospho-D-ribosyl)imidazole <=> 1-(5-Phospho-D-ribosyl)-5-amino-4-imidazolecarboxylate (R07405, EC 5.4.99.18). Catalysed by 5-(carboxyamino)imidazole ribonucleotide mutase: purE (JY391_16145).
Step 8: 1-(5-Phospho-D-ribosyl)-5-amino-4-imidazolecarboxylate <=> 1-(5'-Phosphoribosyl)-5-amino-4-(N-succinocarboxamide)-imidazole. ATP + 1-(5-Phospho-D-ribosyl)-5-amino-4-imidazolecarboxylate + L-Aspartate <=> ADP + Orthophosphate + 1-(5'-Phosphoribosyl)-5-amino-4-(N-succinocarboxamide)-imidazole (R04591, EC 6.3.2.6). Catalysed by phosphoribosylaminoimidazole-succinocarboxamide synthase: purC (JY391_06655).
Step 9: 1-(5'-Phosphoribosyl)-5-amino-4-(N-succinocarboxamide)-imidazole <=> 1-(5'-Phosphoribosyl)-5-amino-4-imidazolecarboxamide. 1-(5'-Phosphoribosyl)-5-amino-4-(N-succinocarboxamide)-imidazole <=> Fumarate + 1-(5'-Phosphoribosyl)-5-amino-4-imidazolecarboxamide (R04559, EC 4.3.2.2). Catalysed by adenylosuccinate lyase: purB (JY391_12710).
Step 10: 1-(5'-Phosphoribosyl)-5-amino-4-imidazolecarboxamide => 1-(5'-Phosphoribosyl)-5-formamido-4-imidazolecarboxamide. 10-Formyltetrahydrofolate + 1-(5'-Phosphoribosyl)-5-amino-4-imidazolecarboxamide <=> Tetrahydrofolate + 1-(5'-Phosphoribosyl)-5-formamido-4-imidazolecarboxamide (R04560, EC 2.1.2.3). Catalysed by phosphoribosylaminoimidazolecarboxamide formyltransferase / IMP cyclohydrolase: purH (JY391_21030).
Step 11: 1-(5'-Phosphoribosyl)-5-formamido-4-imidazolecarboxamide <=> IMP. IMP + H2O <=> 1-(5'-Phosphoribosyl)-5-formamido-4-imidazolecarboxamide (R01127, EC 3.5.4.10). Catalysed by phosphoribosylaminoimidazolecarboxamide formyltransferase / IMP cyclohydrolase: purH.

Adenine ribonucleotide degradation, AMP => Urate (module M00958, complete in this genome):
Step 1: AMP => IMP. Reaction R00181. No gene is listed for this step.
Step 2: IMP => Inosine. IMP + H2O <=> Inosine + Orthophosphate (R01126, EC 3.1.3.5, 3.1.3.-). Catalysed by 5'-nucleotidase: nagD (JY391_15030); 5'/3'-nucleotidase: surE (JY391_04695); 5'-nucleotidase / UDP-sugar diphosphatase: JY391_16230; GMP/IMP 5'-nucleotidase: yrfG (JY391_01900).
Step 3: From the substrate of step 1: AMP => Adenosine. AMP + H2O <=> Adenosine + Orthophosphate (R00183, EC 3.1.3.5). Catalysed by 5'-nucleotidase: nagD; 5'/3'-nucleotidase: surE; 5'-nucleotidase / UDP-sugar diphosphatase: JY391_16230.
Step 4: Adenosine => Inosine. Adenosine + H2O <=> Inosine + Ammonia (R01560, EC 3.5.4.4). Catalysed by adenosine deaminase: add (JY391_11680); purine-nucleoside/S-methyl-5'-thioadenosine phosphorylase / adenosine deaminase: pgeF (JY391_05675).
Step 5: Inosine <=> Hypoxanthine. Inosine + Orthophosphate <=> Hypoxanthine + alpha-D-Ribose 1-phosphate (R01863, EC 2.4.2.1). Catalysed by purine-nucleoside phosphorylase: xapA (JY391_06965); purine-nucleoside phosphorylase: deoD (JY391_03710); purine-nucleoside/S-methyl-5'-thioadenosine phosphorylase / adenosine deaminase: pgeF; purine/pyrimidine-nucleoside phosphorylase: ppnP (JY391_16740).
Step 6: Hypoxanthine => Xanthine. Hypoxanthine + NAD+ + H2O <=> Xanthine + NADH + H+ (R01768, EC 1.17.1.4). Catalysed by xanthine dehydrogenase YagR molybdenum-binding subunit: JY391_17105; xanthine dehydrogenase YagS FAD-binding subunit: JY391_17100; xanthine dehydrogenase YagT iron-sulfur-binding subunit: paoA (JY391_17095).
Step 7: Xanthine => Urate. Xanthine + NAD+ + H2O <=> Urate + NADH + H+ (R02103, EC 1.17.1.4). Catalysed by xanthine dehydrogenase YagR molybdenum-binding subunit: JY391_17105; xanthine dehydrogenase YagS FAD-binding subunit: JY391_17100; xanthine dehydrogenase YagT iron-sulfur-binding subunit: paoA.

Guanine ribonucleotide biosynthesis, IMP => GDP,GTP (module M00050, complete in this genome):
Step 1: IMP => Xanthosine 5'-phosphate. IMP + NAD+ + H2O <=> Xanthosine 5'-phosphate + NADH + H+ (R01130, EC 1.1.1.205). Catalysed by IMP dehydrogenase: guaB (JY391_06505).
Step 2: Xanthosine 5'-phosphate => GMP. ATP + Xanthosine 5'-phosphate + Ammonia <=> AMP + Diphosphate + GMP (R01230, EC 6.3.5.2). Catalysed by GMP synthase (glutamine-hydrolysing): guaA (JY391_06510), JY391_06895. Alternatively: ATP + Xanthosine 5'-phosphate + L-Glutamine + H2O <=> AMP + Diphosphate + GMP + L-Glutamate (R01231, EC 6.3.5.2). Catalysed by GMP synthase (glutamine-hydrolysing): guaA, JY391_06895.
Step 3: GMP <=> GDP. ATP + GMP <=> ADP + GDP (R00332, EC 2.7.4.8). Catalysed by guanylate kinase: gmk (JY391_00475).
Step 4: GDP <=> GTP. ATP + GDP <=> ADP + GTP (R00330, EC 2.7.4.6). Catalysed by nucleoside-diphosphate kinase: ndk (JY391_06445).

Adenine ribonucleotide biosynthesis, IMP => ADP,ATP (module M00049, complete in this genome):
Step 1: IMP => N6-(1,2-Dicarboxyethyl)-AMP. GTP + IMP + L-Aspartate <=> GDP + Orthophosphate + N6-(1,2-Dicarboxyethyl)-AMP (R01135, EC 6.3.4.4). Catalysed by adenylosuccinate synthase: purA (JY391_19900).
Step 2: N6-(1,2-Dicarboxyethyl)-AMP => AMP. N6-(1,2-Dicarboxyethyl)-AMP <=> Fumarate + AMP (R01083, EC 4.3.2.2). Catalysed by adenylosuccinate lyase: purB.
Step 3: AMP <=> ADP. ATP + AMP <=> 2 ADP (R00127, EC 2.7.4.3). Catalysed by adenylate kinase: adk (JY391_16260).
Step 4: ADP <=> ATP. ATP + NDP <=> ADP + Nucleoside triphosphate (R00331, EC 2.7.4.6). Catalysed by nucleoside-diphosphate kinase: ndk.

Deoxyribonucleotide biosynthesis, ADP/GDP/CDP/UDP => dATP/dGTP/dCTP/dUTP (module M00053, complete in this genome):
Step 1: ADP => dADP. dADP + Thioredoxin disulfide + H2O <=> Thioredoxin + ADP (R02017, EC 1.17.4.1). Catalysed by ribonucleoside-diphosphate reductase alpha chain: nrdE (JY391_05135), nrdA (JY391_07620); ribonucleoside-diphosphate reductase beta chain: nrdF (JY391_05130), nrdB (JY391_07615).
Step 2: dADP <=> dATP. ATP + dADP <=> ADP + dATP (R01137, EC 2.7.4.6). Catalysed by nucleoside-diphosphate kinase: ndk.
Step 3: New starting compound: GDP => dGDP. dGDP + Thioredoxin disulfide + H2O <=> GDP + Thioredoxin (R02019, EC 1.17.4.1). Catalysed by ribonucleoside-diphosphate reductase alpha chain: nrdE, nrdA; ribonucleoside-diphosphate reductase beta chain: nrdF, nrdB.
Step 4: dGDP <=> dGTP. ATP + dGDP <=> ADP + dGTP (R01857, EC 2.7.4.6). Catalysed by nucleoside-diphosphate kinase: ndk.
Step 5: New starting compound: CDP => dCDP. dCDP + Thioredoxin disulfide + H2O <=> Thioredoxin + CDP (R02024, EC 1.17.4.1). Catalysed by ribonucleoside-diphosphate reductase alpha chain: nrdE, nrdA; ribonucleoside-diphosphate reductase beta chain: nrdF, nrdB.
Step 6: dCDP => dCTP. ATP + dCDP <=> ADP + dCTP (R02326, EC 2.7.4.6). Catalysed by nucleoside-diphosphate kinase: ndk.
Step 7: New starting compound: UDP => dUDP. dUDP + Thioredoxin disulfide + H2O <=> Thioredoxin + UDP (R02018, EC 1.17.4.1). Catalysed by ribonucleoside-diphosphate reductase alpha chain: nrdE, nrdA; ribonucleoside-diphosphate reductase beta chain: nrdF, nrdB.
Step 8: dUDP => dUTP. ATP + dUDP <=> ADP + dUTP (R02331, EC 2.7.4.6). Catalysed by nucleoside-diphosphate kinase: ndk.

Guanine ribonucleotide degradation, GMP => Urate (module M00959, partly present):
Step 1: GMP => Guanosine. GMP + H2O <=> Guanosine + Orthophosphate (R01227, EC 3.1.3.5, 3.1.3.-). Catalysed by 5'-nucleotidase: nagD; 5'/3'-nucleotidase: surE; 5'-nucleotidase / UDP-sugar diphosphatase: JY391_16230; GMP/IMP 5'-nucleotidase: yrfG.
Step 2: Guanosine <=> Guanine. Guanosine + Orthophosphate <=> Guanine + alpha-D-Ribose 1-phosphate (R02147, EC 2.4.2.1). Catalysed by purine-nucleoside phosphorylase: xapA; purine-nucleoside phosphorylase: deoD; purine-nucleoside/S-methyl-5'-thioadenosine phosphorylase / adenosine deaminase: pgeF; purine/pyrimidine-nucleoside phosphorylase: ppnP.
Step 3: Guanine => Xanthine. Reaction R01676. No gene is listed for this step.
Step 4: Xanthine => Urate. Reaction R02103 (JY391_17105, JY391_17100, paoA), as in step 7 of module M00958.

Further reactions:
  5-Hydroxyisourate => 5-Hydroxy-2-oxo-4-ureido-2,5-dihydro-1H-imidazole-5-carboxylate. 5-Hydroxyisourate + H2O <=> 5-Hydroxy-2-oxo-4-ureido-2,5-dihydro-1H-imidazole-5-carboxylate (R06601, EC 3.5.2.17). Catalysed by 5-hydroxyisourate hydrolase: hiuH (JY391_18550).
  D-Ribose 5-phosphate => 5-Phospho-alpha-D-ribose 1-diphosphate. ATP + D-Ribose 5-phosphate <=> AMP + 5-Phospho-alpha-D-ribose 1-diphosphate (R01049, EC 2.7.6.1). Catalysed by ribose-phosphate pyrophosphokinase: prs (JY391_09980).
  1-(5'-Phosphoribosyl)-5-amino-4-imidazolecarboxamide <=> 5-Amino-4-imidazolecarboxyamide. 1-(5'-Phosphoribosyl)-5-amino-4-imidazolecarboxamide + Diphosphate <=> 5-Amino-4-imidazolecarboxyamide + 5-Phospho-alpha-D-ribose 1-diphosphate (R04378, EC 2.4.2.7). Catalysed by adenine phosphoribosyltransferase: apt (JY391_16285).
  AMP => Adenine. AMP + H2O <=> Adenine + D-Ribose 5-phosphate (R00182, EC 3.2.2.4). Catalysed by AMP nucleosidase: JY391_08935; pyrimidine/purine-5'-nucleotide nucleosidase: ppnN (JY391_04525).
  Hypoxanthine => IMP. IMP + Diphosphate <=> Hypoxanthine + 5-Phospho-alpha-D-ribose 1-diphosphate (R01132, EC 2.4.2.8). Catalysed by hypoxanthine phosphoribosyltransferase: hpt (JY391_17680).
  Adenine <=> Deoxyadenosine. Deoxyadenosine + Orthophosphate <=> Adenine + 2-Deoxy-D-ribose 1-phosphate (R02557, EC 2.4.2.1). Catalysed by purine-nucleoside phosphorylase: xapA; purine-nucleoside phosphorylase: deoD.
  dAMP <=> dADP. ATP + dAMP <=> ADP + dADP (R01547, EC 2.7.4.3). Catalysed by adenylate kinase: adk.
  dAMP <=> Deoxyadenosine. dAMP + H2O <=> Deoxyadenosine + Orthophosphate (R02088, EC 3.1.3.5, 3.1.3.89). Catalysed by 5'-nucleotidase: nagD; 5'/3'-nucleotidase: surE; 5'-deoxynucleotidase: yfbR (JY391_07405); 5'-nucleotidase / UDP-sugar diphosphatase: JY391_16230.
  Deoxyadenosine => Deoxyinosine. Deoxyadenosine + H2O <=> Deoxyinosine + Ammonia (R02556, EC 3.5.4.4). Catalysed by adenosine deaminase: add.
  Deoxyinosine <=> Hypoxanthine. Deoxyinosine + Orthophosphate <=> Hypoxanthine + 2-Deoxy-D-ribose 1-phosphate (R02748, EC 2.4.2.1). Catalysed by purine-nucleoside phosphorylase: xapA; purine-nucleoside phosphorylase: deoD.
  AMP <=> Adenine. AMP + Diphosphate <=> Adenine + 5-Phospho-alpha-D-ribose 1-diphosphate (R00190, EC 2.4.2.7). Catalysed by adenine phosphoribosyltransferase: apt.
  Inosine <=> IMP. ATP + Inosine <=> ADP + IMP (R01131, EC 2.7.1.73). Catalysed by inosine kinase: gsk (JY391_16245).
  Adenosine <=> Adenine. Adenosine + Orthophosphate <=> Adenine + alpha-D-Ribose 1-phosphate (R01561, EC 2.4.2.1). Catalysed by purine-nucleoside phosphorylase: xapA; purine-nucleoside phosphorylase: deoD; purine-nucleoside/S-methyl-5'-thioadenosine phosphorylase / adenosine deaminase: pgeF; purine/pyrimidine-nucleoside phosphorylase: ppnP.
  Xanthine => Xanthosine 5'-phosphate. Xanthosine 5'-phosphate + Diphosphate <=> Xanthine + 5-Phospho-alpha-D-ribose 1-diphosphate (R02142, EC 2.4.2.22, 2.4.2.8). Catalysed by hypoxanthine phosphoribosyltransferase: hpt; xanthine phosphoribosyltransferase: gpt (JY391_17215).
  Xanthosine 5'-phosphate => Xanthosine. Xanthosine 5'-phosphate + H2O <=> Xanthosine + Orthophosphate (R02719, EC 3.1.3.5). Catalysed by 5'-nucleotidase: nagD; 5'/3'-nucleotidase: surE; 5'-nucleotidase / UDP-sugar diphosphatase: JY391_16230.
  Xanthosine <=> Xanthine. Xanthosine + Orthophosphate <=> Xanthine + alpha-D-Ribose 1-phosphate (R02297, EC 2.4.2.1). Catalysed by purine-nucleoside phosphorylase: xapA; purine-nucleoside phosphorylase: deoD; purine/pyrimidine-nucleoside phosphorylase: ppnP.
  Urea => HCO3- + Ammonia. Urea + 2 H2O <=> HCO3- + 2 Ammonia (R13420, EC 3.5.1.5). Catalysed by urease subunit alpha: ureC (JY391_19110); urease subunit beta: JY391_19105; urease subunit gamma: JY391_19100.
  Carbamoyl phosphate => HCO3- + Ammonia. ATP + Ammonia + HCO3- <=> ADP + Carbamoyl phosphate + H2O (R00150, EC 2.7.2.2). Catalysed by carbamate kinase: JY391_18425, arcC (JY391_19460).
  P1,P4-Bis(5'-adenosyl)tetraphosphate => ADP. P1,P4-Bis(5'-adenosyl)tetraphosphate + H2O <=> 2 ADP (R00125, EC 3.6.1.41). Catalysed by bis(5'-nucleosyl)-tetraphosphatase (symmetrical): apaH (JY391_18080).
  ATP => AMP. ATP + H2O <=> AMP + Diphosphate (R00087, EC 3.6.1.9). Catalysed by nucleoside triphosphate diphosphatase: mazG (JY391_04590).
  ATP => 3',5'-Cyclic AMP. ATP <=> 3',5'-Cyclic AMP + Diphosphate (R00089, EC 4.6.1.1). Catalysed by adenylate cyclase, class 1: cyaA (JY391_22025).
  3',5'-Cyclic AMP => AMP. 3',5'-Cyclic AMP + H2O <=> AMP (R00191, EC 3.1.4.53). Catalysed by 3',5'-cyclic-AMP phosphodiesterase: cpdA (JY391_18975).
  ATP => dATP. ATP + Formate <=> dATP + CO2 + H2O (R11634, EC 1.1.98.6). Catalysed by ribonucleoside-triphosphate reductase (formate): nrdD (JY391_19530).
  GMP => IMP. IMP + Ammonia + NADP+ <=> GMP + NADPH + H+ (R01134, EC 1.7.1.7). Catalysed by GMP reductase: JY391_17815.
  GMP <=> Guanosine. ATP + Guanosine <=> ADP + GMP (R01228, EC 2.7.1.73). Catalysed by inosine kinase: gsk.
  Guanine => GMP. GMP + Diphosphate <=> Guanine + 5-Phospho-alpha-D-ribose 1-diphosphate (R01229, EC 2.4.2.22, 2.4.2.8). Catalysed by hypoxanthine phosphoribosyltransferase: hpt; xanthine phosphoribosyltransferase: gpt.
  dGTP => dGMP. dGTP + H2O <=> dGMP + Diphosphate (R01855, EC 3.6.1.-). Catalysed by XTP/dITP diphosphohydrolase: JY391_18615.
  dGMP <=> Deoxyguanosine. dGMP + H2O <=> Deoxyguanosine + Orthophosphate (R01968, EC 3.1.3.5, 3.1.3.89). Catalysed by 5'-nucleotidase: nagD; 5'/3'-nucleotidase: surE; 5'-deoxynucleotidase: yfbR; 5'-nucleotidase / UDP-sugar diphosphatase: JY391_16230.
  dGMP <=> dGDP. ATP + dGMP <=> ADP + dGDP (R02090, EC 2.7.4.8). Catalysed by guanylate kinase: gmk.
  N6-Succino-2-amino-2'-deoxyadenylate => dZMP. N6-Succino-2-amino-2'-deoxyadenylate <=> dZMP + Fumarate (R12851, EC 4.3.2.2). Catalysed by adenylosuccinate lyase: purB.
  dZMP => dZDP. dZMP + ATP <=> dZDP + ADP (R12852, EC 2.7.4.8). Catalysed by guanylate kinase: gmk.
  dZDP => dZTP. dZDP + ATP <=> dZTP + ADP (R12853, EC 2.7.4.6). Catalysed by nucleoside-diphosphate kinase: ndk.
  Deoxyguanosine <=> Guanine. Deoxyguanosine + Orthophosphate <=> Guanine + 2-Deoxy-D-ribose 1-phosphate (R01969, EC 2.4.2.1). Catalysed by purine-nucleoside phosphorylase: xapA; purine-nucleoside phosphorylase: deoD.
  dGTP => Deoxyguanosine. dGTP + H2O <=> Deoxyguanosine + Triphosphate (R01856, EC 3.1.5.1). Catalysed by dGTPase: dgt (JY391_17525).
  GTP => GMP. GTP + H2O <=> GMP + Diphosphate (R00426, EC 3.6.1.9). Catalysed by nucleoside triphosphate diphosphatase: mazG.
  GTP => Guanosine 3'-diphosphate 5'-triphosphate. ATP + GTP <=> AMP + Guanosine 3'-diphosphate 5'-triphosphate (R00429, EC 2.7.6.5). Catalysed by GTP pyrophosphokinase: relA (JY391_04585); GTP diphosphokinase / guanosine-3',5'-bis(diphosphate) 3'-diphosphatase: spoT (JY391_00465).
  Guanosine 3'-diphosphate 5'-triphosphate <=> Guanosine 3',5'-bis(diphosphate). Guanosine 3'-diphosphate 5'-triphosphate + H2O <=> Guanosine 3',5'-bis(diphosphate) + Orthophosphate (R03409, EC 3.6.1.11, 3.6.1.40). Catalysed by exopolyphosphatase / guanosine-5'-triphosphate,3'-diphosphate pyrophosphatase: ppx (JY391_06525), gppA (JY391_22155).
  Guanosine 3',5'-bis(diphosphate) <=> GDP. Guanosine 3',5'-bis(diphosphate) + H2O <=> GDP + Diphosphate (R00336, EC 3.1.7.2). Catalysed by GTP diphosphokinase / guanosine-3',5'-bis(diphosphate) 3'-diphosphatase: spoT.
  GTP => 3',5'-Cyclic GMP. GTP <=> 3',5'-Cyclic GMP + Diphosphate (R00434, EC 4.6.1.1). Catalysed by adenylate cyclase, class 1: cyaA.
  GTP => dGTP. GTP + Formate <=> dGTP + CO2 + H2O (R11633, EC 1.1.98.6). Catalysed by ribonucleoside-triphosphate reductase (formate): nrdD.
  ITP => IDP. ITP + H2O <=> IDP + Orthophosphate (R00719, EC 3.6.1.73). Catalysed by inosine/xanthosine triphosphatase: yjjX (JY391_18365).
  IDP <=> ITP. ATP + IDP <=> ADP + ITP (R00722, EC 2.7.4.6). Catalysed by nucleoside-diphosphate kinase: ndk.
  ITP => IMP. ITP + H2O <=> IMP + Diphosphate (R00720, EC 3.6.1.66). Catalysed by XTP/dITP diphosphohydrolase: JY391_18615; nucleoside triphosphate diphosphatase: mazG.
  ADP-ribose => D-Ribose 5-phosphate. ADP-ribose + H2O <=> AMP + D-Ribose 5-phosphate (R01054, EC 3.6.1.13, 3.6.1.-). Catalysed by ADP-ribose diphosphatase: nudF (JY391_18985); ADP compounds hydrolase: nudE (JY391_01910).
  alpha-D-Ribose 1-phosphate <=> D-Ribose 5-phosphate (R01057, EC 5.4.2.2, 5.4.2.7). Catalysed by phosphoglucomutase: pgm (JY391_14945); phosphopentomutase: deoB (JY391_03705).
  XTP => Xanthosine 5'-phosphate. XTP + H2O <=> Xanthosine 5'-phosphate + Diphosphate (R02720, EC 3.6.1.66). Catalysed by XTP/dITP diphosphohydrolase: JY391_18615.
  dIDP <=> dITP. ATP + dIDP <=> ADP + dITP (R03530, EC 2.7.4.6). Catalysed by nucleoside-diphosphate kinase: ndk.
  dITP => 2'-Deoxyinosine 5'-phosphate. dITP + H2O <=> 2'-Deoxyinosine 5'-phosphate + Diphosphate (R03531, EC 3.6.1.66). Catalysed by XTP/dITP diphosphohydrolase: JY391_18615.
  2',3'-Cyclic AMP => 3'-AMP. 2',3'-Cyclic AMP + H2O <=> 3'-AMP (R03537, EC 3.1.4.16). Catalysed by 2',3'-cyclic-nucleotide 2'-phosphodiesterase / 3'-nucleotidase: JY391_19705.
  3'-AMP => Adenosine. 3'-AMP + H2O <=> Adenosine + Orthophosphate (R01562, EC 3.1.3.6). Catalysed by 2',3'-cyclic-nucleotide 2'-phosphodiesterase / 3'-nucleotidase: JY391_19705; 5'/3'-nucleotidase: surE.
  2',3'-Cyclic GMP => Guanosine 3'-phosphate. 2',3'-Cyclic GMP + H2O <=> Guanosine 3'-phosphate (R05135, EC 3.1.4.16). Catalysed by 2',3'-cyclic-nucleotide 2'-phosphodiesterase / 3'-nucleotidase: JY391_19705.
  Guanosine 3'-phosphate => Guanosine. Guanosine 3'-phosphate + H2O <=> Guanosine + Orthophosphate (R02148, EC 3.1.3.6). Catalysed by 2',3'-cyclic-nucleotide 2'-phosphodiesterase / 3'-nucleotidase: JY391_19705; 5'/3'-nucleotidase: surE.
  Sulfate => Adenylyl sulfate. ATP + Sulfate <=> Diphosphate + Adenylyl sulfate (R00529, EC 2.7.7.4). Catalysed by sulfate adenylyltransferase subunit 1: cysN (JY391_04660); sulfate adenylyltransferase subunit 2: cysD (JY391_04655).
  Adenylyl sulfate => 3'-Phosphoadenylyl sulfate. ATP + Adenylyl sulfate <=> ADP + 3'-Phosphoadenylyl sulfate (R00509, EC 2.7.1.25). Catalysed by adenylylsulfate kinase: cysC (JY391_04665).

Compounds on the reference map, across all species:
ATP; ADP; CO2; Ammonia; AMP; GDP; Glycine; DNA; GTP; RNA; Glyoxylate; 3'-Phosphoadenylyl sulfate; Adenosine 3',5'-bisphosphate; Sulfate; L-Glutamine; ITP; Urea; IDP; D-Ribose 5-phosphate; 5-Phospho-alpha-D-ribose 1-diphosphate; IMP; dATP; GMP; Adenine; Carbamoyl phosphate; dADP; Oxalate; Adenosine; Adenylyl sulfate; Guanine; Hypoxanthine; dGTP; HCO3-; Inosine; ADP-ribose; Deoxyguanosine; dAMP; dGDP; dGMP; Urate; Xanthine; Guanosine; Allantoate; Deoxyadenosine; 3',5'-Cyclic AMP; (S)-Ureidoglycolate; alpha-D-Ribose 1-phosphate; Xanthosine 5'-phosphate; XTP; Oxalureate; 3',5'-Cyclic GMP; Guanosine 3',5'-bis(diphosphate); P1,P4-Bis(5'-adenosyl)tetraphosphate; P1,P4-Bis(5'-guanosyl) tetraphosphate; dIDP; dITP; 3'-AMP; Oxamate; Xanthosine; (S)-Ureidoglycine; (R)(-)-Allantoin; (S)-Allantoin; 2',3'-Cyclic AMP; N-Formiminoglycine; 5-Phosphoribosylamine; Aminoimidazole ribotide; Adenosine tetraphosphate; Inosine 5'-tetraphosphate; N6-(1,2-Dicarboxyethyl)-AMP; 5'-Phosphoribosylglycinamide; 5-Amino-4-imidazolecarboxyamide; 5'-Phosphoribosyl-N-formylglycinamide; P1,P4-Bis(5'-xanthosyl) tetraphosphate; Guanosine 3'-diphosphate 5'-triphosphate; 2-(Formamido)-N1-(5'-phosphoribosyl)acetamidine; 1-(5'-Phosphoribosyl)-5-amino-4-imidazolecarboxamide; 1-(5'-Phosphoribosyl)-5-formamido-4-imidazolecarboxamide; 1-(5-Phospho-D-ribosyl)-5-amino-4-imidazolecarboxylate; 1-(5'-Phosphoribosyl)-5-amino-4-(N-succinocarboxamide)-imidazole; 5-Aminoimidazole; Deoxyinosine; Urate-3-ribonucleoside; 5-Ureido-4-imidazole carboxylate; 5-Amino-4-imidazole carboxylate; Acetyl adenylate; Guanosine 3'-phosphate; 2',3'-Cyclic GMP; Imidazolone; 2'-Deoxyinosine 5'-phosphate; P1,P3-Bis(5'-adenosyl) triphosphate; 5'-Benzoylphosphoadenosine; 5'-Butyrylphosphoinosine; 5-Hydroxyisourate; 5-Hydroxy-2-oxo-4-ureido-2,5-dihydro-1H-imidazole-5-carboxylate; 5-Carboxyamino-1-(5-phospho-D-ribosyl)imidazole; N6-Succino-2-amino-2'-deoxyadenylate; dZMP; dZDP; dZTP; 8-Hydroxyadenine; 2,8-Dihydroxyadenine

Modules complete in this genome:
  De novo purine biosynthesis, PRPP + glutamine => IMP (M00048)
  Adenine ribonucleotide biosynthesis, IMP => ADP,ATP (M00049)
  Guanine ribonucleotide biosynthesis, IMP => GDP,GTP (M00050)
  Deoxyribonucleotide biosynthesis, ADP/GDP/CDP/UDP => dATP/dGTP/dCTP/dUTP (M00053)
  PRPP biosynthesis, ribose-5P => PRPP (M00005)
  Adenine ribonucleotide degradation, AMP => Urate (M00958)

Related pathways:
  Pentose phosphate pathway; Arginine biosynthesis; Alanine, aspartate and glutamate metabolism; Glycine, serine and threonine metabolism; Histidine metabolism; Glyoxylate and dicarboxylate metabolism; Thiamine metabolism; Riboflavin metabolism; Folate biosynthesis
